GDP-L-fucose biosynthesis via de novo pathway in Polaribacter vadi

Class: Nucleotide-sugar biosynthesis. Proteins placed by automatic annotation (unreviewed entries).

Sub-pathway: GDP-L-fucose from GDP-alpha-D-mannose
Step 2 of 2: GDP-L-fucose synthase (EC 1.1.1.271). Genes: fcl (LPB3_05300, A0A1B8TYZ2)
  GDP-beta-L-fucose + NADP(+) = GDP-4-dehydro-alpha-D-rhamnose + NADPH + H(+) [RHEA:18885]
